Gut microbiome atlas model msp_0423: Aminoacyl-tRNA biosynthesis
Organism: unclassified Oscillibacter (metagenomic species pangenome msp_0423)
18 reactions.
The model file names no subsystems; reactions are grouped by the subsystem or pathway that their identifiers have in BiGG, VMH, KEGG or MetaCyc, so a group may be only a fragment of its pathway.

1. L-Tyrosine:tRNA(Tyr) ligase (AMP-forming), EC 6.1.1.1
   ATP + H+ + L-Tyrosine + tRNA(Tyr) => PPi + AMP + L-Tyrosyl-tRNA(Tyr)  (cytosol)

2. L-Alanine:tRNA(Ala) ligase (AMP-forming), EC 6.1.1.7
   ATP + L-Alanine + H+ + tRNA(Ala) => PPi + AMP + L-Alanyl-tRNA  (cytosol)

3. L-Arginine:tRNA(Arg) ligase (AMP-forming), EC 6.1.1.19
   ATP + L-Arginine + H+ + tRNA(Arg) => PPi + AMP + L-Arginyl-tRNA  (cytosol)

4. L-Asparagine:tRNA(Asn) ligase (AMP-forming), EC 6.1.1.22
   ATP + H+ + L-Asparagine + tRNA(Asn) => PPi + AMP + Asn-tRNA(Asn)  (cytosol)

5. L-Cysteine:tRNA(Cys) ligase (AMP-forming), EC 6.1.1.16
   ATP + H+ + L-Cysteine + tRNA(Cys) => PPi + AMP + L-Cysteinyl-tRNA(Cys)  (cytosol)

6. L-Glutamine:tRNA(Gln) ligase (AMP-forming), EC 6.1.1.18
   ATP + L-Glutamine + H+ + tRNA(Gln) => PPi + AMP + Gln-tRNA(Gln)  (cytosol)

7. Glycine:tRNA(Gly) ligase (AMP-forming), EC 6.1.1.14
   ATP + Glycine + H+ + tRNA(Gly) => PPi + AMP + Glycyl-tRNA(Gly)  (cytosol)

8. L-Histidine:tRNA(His) ligase (AMP-forming), EC 6.1.1.21
   ATP + H+ + L-Histidine + tRNA(His) => PPi + AMP + L-Histidyl-tRNA(His)  (cytosol)

9. L-Isoleucine:tRNA(Ile) ligase (AMP-forming), EC 6.1.1.5
   ATP + H+ + L-Isoleucine + tRNA(Ile) => PPi + AMP + L-Isoleucyl-tRNA(Ile)  (cytosol)

10. L-Leucine:tRNA(Leu) ligase (AMP-forming), EC 6.1.1.4
   ATP + H+ + L-Leucine + tRNA(Leu) => PPi + AMP + L-Leucyl-tRNA  (cytosol)

11. L-Methionine:tRNAMet ligase (AMP-forming), EC 6.1.1.10
   ATP + L-Methionine + H+ + tRNA(Met) => PPi + AMP + L-Methionyl-tRNA  (cytosol)

12. L-Phenylalanine:tRNA(Ala) ligase (AMP-forming), EC 6.1.1.20
   ATP + L-Phenylalanine + H+ + tRNA(Phe) => PPi + AMP + L-Phenylalanyl-tRNA(Phe)  (cytosol)

13. L-Proline:tRNA(Pro) ligase (AMP-forming), EC 6.1.1.15
   ATP + H+ + L-Proline + tRNA(Pro) => PPi + AMP + L-Prolyl-tRNA(Pro)  (cytosol)

14. L-Serine:tRNA(Ser) ligase (AMP-forming), EC 6.1.1.11
   ATP + L-Serine + tRNA(Ser) => PPi + AMP + L-Seryl-tRNA(Ser)  (cytosol)

15. L-Threonine:tRNA(Thr) ligase (AMP-forming), EC 6.1.1.3
   ATP + L-Threonine + tRNA(Thr) => PPi + AMP + L-Threonyl-tRNA(Thr)  (cytosol)

16. L-Tryptophan -tRNA(Trp) ligase (AMP-forming), EC 6.1.1.2
   ATP + L-Tryptophan + H+ + tRNA(Trp) => PPi + AMP + L-Tryptophanyl-tRNA(Trp)  (cytosol)

17. L-Valine:tRNAVal ligase (AMP-forming), EC 6.1.1.9
   ATP + H+ + L-Valine + tRNA(Val) => PPi + AMP + L-Valyl-tRNA(Val)  (cytosol)

18. L-Aspartate:tRNA(Asp) ligase (AMP-forming), EC 6.1.1.12, 6.1.1.23
   ATP + L-Aspartate + H+ + tRNA(Asp) => PPi + AMP + L-Aspartyl-tRNA(Asp)  (cytosol)